Organism: Bilifractor porci. Proteins placed by automatic annotation (unreviewed entries).

Sub-pathway: acetyl-CoA from acetate
Step 1 of 2: acetate kinase (EC 2.7.2.1). Genes: ackA (FYJ60_01370, A0A7X2P693)
  acetate + ATP = acetyl phosphate + ADP [RHEA:11352]

Pathway: acetyl-CoA biosynthesis (metabolic intermediate biosynthesis) in Bilifractor porci.
